Glycine, serine, alanine, and threonine metabolism in Flavobacterium frigidarium
Subsystem of Flavobacterium_frigidarium_S25_bc21_testmultiplegenomes (TheMEMOLab/SalmonMicrobialGenomeAtlas_SMGA), a genome-scale metabolic model of Flavobacterium frigidarium. It holds 17 reactions and 25 genes.

reaction | equation | compartment | EC | gene rule | PMID
Aminoacetone:Oxygen Oxidoreductase (Deaminating) (Flavin-Containing) | ammonioacetone + H2O + O2 => Hydrogen peroxide + methylglyoxal + Ammonium | cytosol | 1.4.3.21, 1.4.3.4, 1.4.3.6 | Flavobacterium_frigidarium_S25_bc21__testmultiplegenomes.RAST.CDS.2055 | -
aspartate kinase, irreversible | L-aspartate + ATP => 4-Phospho-L-aspartate + ADP | cytosol | - | Flavobacterium_frigidarium_S25_bc21__testmultiplegenomes.RAST.CDS.2031 or Flavobacterium_frigidarium_S25_bc21__testmultiplegenomes.RAST.CDS.517 or Flavobacterium_frigidarium_S25_bc21__testmultiplegenomes.RAST.CDS.1238 or Flavobacterium_frigidarium_S25_bc21__testmultiplegenomes.RAST.CDS.1239 | -
aspartate-semialdehyde dehydrogenase | L-Aspartate 4-semialdehyde + NADP+ + phosphate <=> 4-Phospho-L-aspartate + H+ + NADPH | cytosol | 1.2.1.11 | Flavobacterium_frigidarium_S25_bc21__testmultiplegenomes.RAST.CDS.1480 | -
choline dehydrogenase | Choline + NAD+ => betaine aldehyde + H+ + NADH | cytosol | 1.1.1, 1.1.1.1 | Flavobacterium_frigidarium_S25_bc21__testmultiplegenomes.RAST.CDS.1263 | -
homoserine dehydrogenase (NADH) | L-homoserine + NAD+ <=> L-Aspartate 4-semialdehyde + H+ + NADH | cytosol | - | Flavobacterium_frigidarium_S25_bc21__testmultiplegenomes.RAST.CDS.1239 or Flavobacterium_frigidarium_S25_bc21__testmultiplegenomes.RAST.CDS.1238 or Flavobacterium_frigidarium_S25_bc21__testmultiplegenomes.RAST.CDS.517 | -
homoserine dehydrogenase (NADPH) | L-homoserine + NADP+ <=> L-Aspartate 4-semialdehyde + H+ + NADPH | cytosol | 1.1.1.3 | Flavobacterium_frigidarium_S25_bc21__testmultiplegenomes.RAST.CDS.517 or Flavobacterium_frigidarium_S25_bc21__testmultiplegenomes.RAST.CDS.1239 or Flavobacterium_frigidarium_S25_bc21__testmultiplegenomes.RAST.CDS.1238 | -
homoserine kinase | ATP + L-homoserine => ADP + H+ + O-phosphonato-L-homoserine(2-) | cytosol | 2.7.1.39 | Flavobacterium_frigidarium_S25_bc21__testmultiplegenomes.RAST.CDS.518 or Flavobacterium_frigidarium_S25_bc21__testmultiplegenomes.RAST.CDS.2201 | -
Threonine Synthase | H2O + O-phosphonato-L-homoserine(2-) => phosphate + L-threonine | cytosol | 4.2.3.1 | Flavobacterium_frigidarium_S25_bc21__testmultiplegenomes.RAST.CDS.519 | -
L-threonine dehydrogenase | NAD+ + L-threonine => L-2-amino-3-oxobutanoic acid + H+ + NADH | cytosol | 1.1.1.103 | Flavobacterium_frigidarium_S25_bc21__testmultiplegenomes.RAST.CDS.227 | -
glycine C-acetyltransferase | Acetyl-CoA + Glycine <=> L-2-amino-3-oxobutanoic acid + CoA | cytosol | 2.3.1.29, 2.3.1.37 | Flavobacterium_frigidarium_S25_bc21__testmultiplegenomes.RAST.CDS.226 or Flavobacterium_frigidarium_S25_bc21__testmultiplegenomes.RAST.CDS.2632 or Flavobacterium_frigidarium_S25_bc21__testmultiplegenomes.RAST.CDS.1890 | -
3-Phospho-D-glycerateNAD+ 2-oxidoreductase | 3-Phospho-D-glycerate + NAD+ <=> 3-phosphonatooxypyruvate(3-) + H+ + NADH | cytosol | - | Flavobacterium_frigidarium_S25_bc21__testmultiplegenomes.RAST.CDS.1553 or Flavobacterium_frigidarium_S25_bc21__testmultiplegenomes.RAST.CDS.2704 | -
Phosphoserine Transaminase | 3-phosphonatooxypyruvate(3-) + L-glutamate => 2-Oxoglutarate + O-Phospho-L-serine | cytosol | 2.6.1.52 | Flavobacterium_frigidarium_S25_bc21__testmultiplegenomes.RAST.CDS.2705 | -
Phosphoserine Phosphatase (L-Serine) | H2O + O-Phospho-L-serine => phosphate + L-serine | cytosol | 3.1.3.3 | Flavobacterium_frigidarium_S25_bc21__testmultiplegenomes.RAST.CDS.2209 | -
Glycine Hydroxymethyltransferase, Reversible | L-serine + 5,6,7,8-Tetrahydrofolate <=> Glycine + H2O + 5,10-Methylenetetrahydrofolate | cytosol | 2.1.2.1 | Flavobacterium_frigidarium_S25_bc21__testmultiplegenomes.RAST.CDS.387 | -
glycine-cleavage complex | Glycine + H+ + Lipoylprotein => S-Aminomethyldihydrolipoylprotein + CO2 | cytosol | 1.4.4.2 | Flavobacterium_frigidarium_S25_bc21__testmultiplegenomes.RAST.CDS.1160 | -
glycine cleavage complex | S-Aminomethyldihydrolipoylprotein + 5,6,7,8-Tetrahydrofolate => Dihydrolipolprotein + 5,10-Methylenetetrahydrofolate + Ammonium | cytosol | 2.1.2.10 | Flavobacterium_frigidarium_S25_bc21__testmultiplegenomes.RAST.CDS.2149 and Flavobacterium_frigidarium_S25_bc21__testmultiplegenomes.RAST.CDS.2812 | -
glycine-cleavage complex | Dihydrolipolprotein + NAD+ => H+ + Lipoylprotein + NADH | cytosol | 1.8.1.4 | Flavobacterium_frigidarium_S25_bc21__testmultiplegenomes.RAST.CDS.2673 or Flavobacterium_frigidarium_S25_bc21__testmultiplegenomes.RAST.CDS.2674 or Flavobacterium_frigidarium_S25_bc21__testmultiplegenomes.RAST.CDS.559 | -